Pantothenate and CoA biosynthesis - Vitreoscilla sp. C1
KEGG pathway vit00770
Organism: Vitreoscilla sp. C1 (Prokaryotes > Bacteria > Betaproteobacteria > Vitreoscilla)
Derived from the reference map by orthology, which does not show that the pathway is active here.
Class: Metabolism > Metabolism of cofactors and vitamins

Coenzyme A biosynthesis, pantothenate => CoA (module M00120, complete in this genome):
Step 1: Pantothenate => D-4'-Phosphopantothenate. ATP + Pantothenate <=> ADP + D-4'-Phosphopantothenate (R03018, EC 2.7.1.33). Catalysed by biotin---[acetyl-CoA-carboxylase] ligase / type III pantothenate kinase: ADP71_21580.
Step 2: D-4'-Phosphopantothenate => (R)-4'-Phosphopantothenoyl-L-cysteine. CTP + D-4'-Phosphopantothenate + L-Cysteine <=> CMP + Diphosphate + (R)-4'-Phosphopantothenoyl-L-cysteine (R04231, EC 6.3.2.5). Catalysed by phosphopantothenoylcysteine decarboxylase / phosphopantothenate---cysteine ligase: ADP71_04070.
Step 3: (R)-4'-Phosphopantothenoyl-L-cysteine => Pantetheine 4'-phosphate. (R)-4'-Phosphopantothenoyl-L-cysteine <=> Pantetheine 4'-phosphate + CO2 (R03269, EC 4.1.1.36). Catalysed by phosphopantothenoylcysteine decarboxylase / phosphopantothenate---cysteine ligase: ADP71_04070.
Step 4: Pantetheine 4'-phosphate <=> Dephospho-CoA. ATP + Pantetheine 4'-phosphate <=> Diphosphate + Dephospho-CoA (R03035, EC 2.7.7.3). Catalysed by pantetheine-phosphate adenylyltransferase: ADP71_23520.
Step 5: Dephospho-CoA => CoA. ATP + Dephospho-CoA <=> ADP + CoA (R00130, EC 2.7.1.24). Catalysed by dephospho-CoA kinase: ADP71_25340.

Pantothenate biosynthesis, 2-oxoisovalerate/spermine => pantothenate (module M00913, partly present):
Step 1: 3-Methyl-2-oxobutanoic acid => 2-Dehydropantoate. 5,10-Methylenetetrahydrofolate + 3-Methyl-2-oxobutanoic acid + H2O <=> Tetrahydrofolate + 2-Dehydropantoate (R01226, EC 2.1.2.11). Catalysed by 3-methyl-2-oxobutanoate hydroxymethyltransferase: ADP71_06550.
Step 2: 2-Dehydropantoate <=> (R)-Pantoate. Reaction R02472. No gene is listed for this step.
Step 3: New starting compound: Spermine => 3-Aminopropanal. Reaction R09076. No gene is listed for this step.
Step 4: 3-Aminopropanal => beta-Alanine. 3-Aminopropanal + NAD+ + H2O <=> beta-Alanine + NADH + H+ (R00904, EC 1.2.1.3). Catalysed by aldehyde dehydrogenase (NAD+): ADP71_03820.
Step 5: (R)-Pantoate + beta-Alanine => Pantothenate. ATP + (R)-Pantoate + beta-Alanine <=> AMP + Diphosphate + Pantothenate (R02473, EC 6.3.2.1). Catalysed by pantoate--beta-alanine ligase: ADP71_06570.

Further reactions:
CoA + Apo-[acyl-carrier protein] => Acyl-carrier protein + Adenosine 3',5'-bisphosphate. CoA + Apo-[acyl-carrier protein] <=> Adenosine 3',5'-bisphosphate + Acyl-carrier protein (R01625, EC 2.7.8.7). Catalysed by holo-[acyl-carrier protein] synthase: ADP71_01400.
Pyruvate => (S)-2-Acetolactate. (S)-2-Acetolactate + CO2 <=> 2 Pyruvate (R00226, EC 2.2.1.6). Catalysed by acetolactate synthase I/II/III large subunit: ADP71_10920; acetolactate synthase I/III small subunit: ADP71_10930.
(S)-2-Acetolactate => (R)-2,3-Dihydroxy-3-methylbutanoate. (R)-2,3-Dihydroxy-3-methylbutanoate + NADP+ <=> (S)-2-Acetolactate + NADPH + H+ (R04439, EC 1.1.1.86). Catalysed by ketol-acid reductoisomerase: ADP71_10940.
(R)-2,3-Dihydroxy-3-methylbutanoate => 3-Methyl-2-oxobutanoic acid. (R)-2,3-Dihydroxy-3-methylbutanoate <=> 3-Methyl-2-oxobutanoic acid + H2O (R04441, EC 4.2.1.9). Catalysed by dihydroxy-acid dehydratase: ADP71_08650.
Pantetheine => Pantetheine 4'-phosphate. ATP + Pantetheine <=> ADP + Pantetheine 4'-phosphate (R02971, EC 2.7.1.33). Catalysed by biotin---[acetyl-CoA-carboxylase] ligase / type III pantothenate kinase: ADP71_21580.
N-((R)-Pantothenoyl)-L-cysteine => (R)-4'-Phosphopantothenoyl-L-cysteine. ATP + N-((R)-Pantothenoyl)-L-cysteine <=> ADP + (R)-4'-Phosphopantothenoyl-L-cysteine (R04391, EC 2.7.1.33). Catalysed by biotin---[acetyl-CoA-carboxylase] ligase / type III pantothenate kinase: ADP71_21580.

Modules complete in this genome:
Coenzyme A biosynthesis, pantothenate => CoA (M00120)
